Organism: Primorskyibacter flagellatus. Proteins placed by automatic annotation (unreviewed entries).

Sub-pathway: heme A from heme O
Step 1 of 1: heme a synthase (EC 1.17.99.9). Genes: ctaA (SAMN06295998_101359, A0A1W1Z9D8)
  Fe(II)-heme o + 2 A + H2O = Fe(II)-heme a + 2 AH2 [RHEA:63388]

Pathway: heme A biosynthesis (porphyrin-containing compound metabolism) in Primorskyibacter flagellatus.
